A KEGG organism pathway
Organism: Polaromonas vacuolata (Prokaryotes > Bacteria > Betaproteobacteria > Polaromonas)
The steps and any description are KEGG's general ones. This genome's genes are matched to them by orthology.

[Reactions]
  O-1-Alk-1-enyl-2-acyl-sn-glycero-3-phosphoethanolamine => 1-(1-Alkenyl)-sn-glycero-3-phosphoethanolamine. O-1-Alk-1-enyl-2-acyl-sn-glycero-3-phosphoethanolamine + H2O <=> 1-(1-Alkenyl)-sn-glycero-3-phosphoethanolamine + Carboxylate (R07379, EC 3.1.1.4). Catalysed by phospholipase A1/A2: HC248_00439.
  1-Radyl-2-acyl-sn-glycero-3-phosphocholine => 1-Organyl-2-lyso-sn-glycero-3-phosphocholine. 1-Radyl-2-acyl-sn-glycero-3-phosphocholine + H2O <=> 1-Organyl-2-lyso-sn-glycero-3-phosphocholine + Carboxylate (R07387, EC 3.1.1.4). Catalysed by phospholipase A1/A2: HC248_00439.

Name of this pathway: Ether lipid metabolism - Polaromonas vacuolata
KEGG pathway pvac00565
Class: Metabolism > Lipid metabolism
